Coenzyme metabolism > tetrahydrofolate metabolism > tetrahydrofolate (THF) interconversions > 10-formyl-THF synthetase
Trifolium pratense, MapMan bin assignment (PLAZA 5.0)

Identifier: 7.5.7.1
Parent bin: Coenzyme metabolism > tetrahydrofolate metabolism > tetrahydrofolate (THF) interconversions

Genes assigned to this bin (1):
- TPR.G10403
